A KEGG organism pathway
Organism: Tachyglossus aculeatus (Australian echidna) (Eukaryotes > Animals > Mammals > Monotremata)
Genes are placed on KEGG's reference pathway by orthology. The organism may not use every step.
Only part of this genome's gene assignments is listed here.

## Interactions and regulation (reference wiring, genes placed by orthology)
HRAS activates BRAF/RAF1/ARAF.
BRAF/RAF1/ARAF activates MAP2K1/MAP2K2 by phosphorylation.
MAP2K1/MAP2K2 activates MAPK3 by phosphorylation.
MAPK3 activates RPS6KA5 by phosphorylation.
RASSF1 has lost its interaction with HRAS/KRAS/NRAS.
HRAS/KRAS/NRAS activates BRAF/RAF1/ARAF.
DAPK2 group (DAPK2, DAPK3, 119946714 [DAPK], 119947195 [DAPK]) has lost its interaction with MAPK3.
119948077 [CDKN2A] has lost its interaction with MDM2.
MDM2 inhibits TP53.
CDKN1A has lost its interaction with CCND1.
CCND1 phosphorylates RB1.
119948077 [CDKN2A] has lost its interaction with CCND1.
E2F1/E2F2/E2F3 dissociates from RB1.
EGF activates ERBB2 and EGFR.

## Genes
TYMP (119937203): thymidine phosphorylase [K00758; EC 2.4.2.4]
119941393: matrix metalloproteinase-1 (interstitial collagenase) [K01388; EC 3.4.24.7]
MMP2 (119935057): matrix metalloproteinase-2 (gelatinase A) [K01398; EC 3.4.24.24]
HRAS (119943939): GTPase HRas [K02833]
EGF (119935692): epidermal growth factor [K04357]
EGFR (119940123): epidermal growth factor receptor [K04361; EC 2.7.10.1]
BRAF (119933004): B-Raf proto-oncogene serine/threonine-protein kinase [K04365; EC 2.7.11.1]
RAF1 (119950321): RAF proto-oncogene serine/threonine-protein kinase [K04366; EC 2.7.11.1]
MAP2K1 (119946061): mitogen-activated protein kinase kinase 1 [K04368; EC 2.7.12.2]
MAP2K2 (119949207): mitogen-activated protein kinase kinase 2 [K04369; EC 2.7.12.2]
MAPK3 (119942057): mitogen-activated protein kinase 1/3 [K04371; EC 2.7.11.24]
MYC (119940161): Myc proto-oncogene protein [K04377]
RPS6KA5 (119931463): ribosomal protein S6 kinase alpha-5 [K04445; EC 2.7.11.1]
TP53 (119946776): tumor protein p53 [K04451]
CCND1 (119943621): G1/S-specific cyclin-D1 [K04503]
ERBB2 (119934245): receptor tyrosine-protein kinase erbB-2 [K05083; EC 2.7.10.1]
VEGFA (119940688): vascular endothelial growth factor A [K05448]
119934252: cadherin 1, type 1, E-cadherin [K05689]
SRC (119931526): tyrosine-protein kinase Src [K05704; EC 2.7.10.2]
RB1 (119941216): retinoblastoma-associated protein [K06618]
E2F3 (119949541): transcription factor E2F3 [K06620]
119948077: cyclin-dependent kinase inhibitor 2A [K06621]
CDKN1A (119930620): cyclin-dependent kinase inhibitor 1A [K06625]
MDM2 (119936774): E3 ubiquitin-protein ligase Mdm2 [K06643; EC 2.3.2.27]
KRAS (119948840): GTPase KRas [K07827]
NRAS (119930533): GTPase NRas [K07828]
HBEGF (119949609): heparin-binding EGF-like growth factor [K08523]
DAPK2 (119928341): death-associated protein kinase [K08803; EC 2.7.11.1]
119946714: death-associated protein kinase [K08803; EC 2.7.11.1]
119947195: death-associated protein kinase [K08803; EC 2.7.11.1]
DAPK3 (119949650): death-associated protein kinase [K08803; EC 2.7.11.1]
ARAF (119929470): A-Raf proto-oncogene serine/threonine-protein kinase [K08845; EC 2.7.11.1]
E2F2 (119938753): transcription factor E2F2 [K09389]
RASSF1 (119950385): Ras association domain-containing protein 1 [K09850]
THBS1 (119920810): thrombospondin 1 [K16857]
E2F1 (119937605): transcription factor E2F1 [K17454]
UPK3A (119937258): uroplakin-3a [K19520]

The pathway described above: Bladder cancer - Tachyglossus aculeatus (Australian echidna)
KEGG pathway tacu05219
Class: Human Diseases > Cancer: specific types
